Fe-Mo cofactor biosynthesis in Methanobacterium lacus

Class: Cofactor biosynthesis. Proteins placed by automatic annotation (unreviewed entries).

Other members. Genes: Metbo_2413 (F0T6J2), Metbo_0690 (F0TAR5)
